One subsystem of EMBL GEMs Dysgonomonas macrotermitis DSM 27370, a genome-scale metabolic model of Dysgonomonas macrotermitis DSM 27370: 24 reactions and 15 genes.
The model file names no subsystems; reactions are grouped by the subsystem or pathway that their identifiers have in BiGG, VMH, KEGG or MetaCyc, so a group may be only a fragment of its pathway.

- D-Arabinose 5-phosphate + H2O + Phosphoenolpyruvate -> 3-Deoxy-D-manno-octulosonate 8-phosphate + Phosphate in the cytosol. 3-deoxy -D-manno-octulosonic -acid 8-phosphate synthase (EC 2.5.1.55), encoded by WP_062180601.1.
- H2O + 3-Deoxy-D-manno-octulosonate 8-phosphate -> 3-Deoxy-D-manno-2-octulosonate + Phosphate in the cytosol. 3-deoxy-manno-octulosonate-8-phosphatase (EC 3.1.3.45), encoded by WP_062184859.1.
- CTP + 3-Deoxy-D-manno-2-octulosonate -> CMP-3-deoxy-D-manno-octulosonate + Diphosphate in the cytosol. 3-deoxy-manno-octulosonate cytidylyltransferase (EC 2.7.7.38), encoded by WP_062179731.1.
- CMP-3-deoxy-D-manno-octulosonate + 2,3,2'3'-Tetrakis(beta-hydroxymyristoyl)-D-glucosaminyl-1,6-beta-D-glucosamine 1,4'-bisphosphate -> CMP + H+ + KDO-lipid IV(A) in the cytosol. 3-deoxy-D-manno-octulosonic acid transferase (EC 2.4.99.12), encoded by WP_062184066.1.
- CMP-3-deoxy-D-manno-octulosonate + KDO-lipid IV(A) -> CMP + H+ + KDO(2)-lipid IV(A) in the cytosol. 3-deoxy-D-manno-octulosonic acid transferase (EC 2.4.99.13), encoded by WP_062184066.1.
- Dodecanoyl-ACP (n-C12:0ACP) + KDO(2)-lipid IV(A) -> Acyl carrier protein + KDO(2)-lipid IV(A) with laurate in the cytosol. Endotoxin Synthesis (lauroyl transferase) (EC 2.3.1.241), no gene assigned.
- (R)-3-Hydroxytetradecanoyl-[acyl-carrier protein] + UDP-N-acetyl-D-glucosamine <-> Acyl carrier protein + UDP-3-O-(3-hydroxytetradecanoyl)-N-acetylglucosamine in the cytosol. UDP-N-acetylglucosamine acyltransferase (EC 2.3.1.129), encoded by WP_062178020.1 or (WP_062178020.1 and WP_062182216.1).
- H2O + UDP-3-O-(3-hydroxytetradecanoyl)-N-acetylglucosamine -> Acetate + UDP-3-O-(3-hydroxytetradecanoyl)-D-glucosamine in the cytosol. UDP-3-O-acetylglucosamine deacetylase (EC 3.5.1.108), encoded by WP_062175258.1 or WP_062178017.1.
- (R)-3-Hydroxytetradecanoyl-[acyl-carrier protein] + UDP-3-O-(3-hydroxytetradecanoyl)-D-glucosamine -> Acyl carrier protein + H+ + UDP-2,3-bis(3-hydroxytetradecanoyl)glucosamine in the cytosol. UDP-3-O-(3-hydroxymyristoyl)glucosamine acyltransferase (EC 2.3.1.191), encoded by WP_062178014.1.
- 2,3-Bis(3-hydroxytetradecanoyl)-beta-D-glucosaminyl 1-phosphate + UDP-2,3-bis(3-hydroxytetradecanoyl)glucosamine -> H+ + Lipid A Disaccharide + UDP in the cytosol. Lipid A disaccaride synthase (EC 2.4.1.182), encoded by WP_062175554.1.
- ATP + Lipid A Disaccharide -> ADP + H+ + 2,3,2'3'-Tetrakis(beta-hydroxymyristoyl)-D-glucosaminyl-1,6-beta-D-glucosamine 1,4'-bisphosphate in the cytosol. Tetraacyldisaccharide 4'kinase (EC 2.7.1.130), encoded by WP_062175312.1.
- H2O + UDP-2,3-bis(3-hydroxytetradecanoyl)glucosamine -> 2 H+ + 2,3-Bis(3-hydroxytetradecanoyl)-beta-D-glucosaminyl 1-phosphate + UMP in the cytosol. UDP-sugar hydrolase (EC 3.6.1.54), encoded by WP_062179900.1.
- KDO(2)-lipid IV(A) with laurate + Myristoyl-ACP (n-C14:0ACP) -> Acyl carrier protein + KDO(2)-lipid (A) in the cytosol. Endotoxin Synthesis (myristoyl transferase) (EC 2.3.1.243), no gene assigned.
- ATP [cytosol] + H2O [cytosol] + KDO(2)-lipid (A) [cytosol] -> ADP [cytosol] + H+ [cytosol] + Phosphate [cytosol] + KDO(2)-lipid (A) [periplasm]. Lipid A transport via ABC system (periplasm), encoded by WP_062178153.1 or WP_062178636.1.
- KDO(2)-lipid (A) + Phosphatidylethanolamine (dihexadec-9enoyl, n-C16:1) -> 1,2-Diacyl-sn-glycerol (dihexadec-9-enoyl, n-C16:1) + Phosphoethanolamine KDO(2)-lipid (A) in the periplasm. Phosphoethanolamine transferase (c-C16:1), encoded by WP_062176713.1.
- Phosphoethanolamine KDO(2)-lipid (A) [periplasm] -> Phosphoethanolamine KDO(2)-lipid (A) [extracellular space]. Phosphoethanolamine lipid A transport via vector (periplasm to extracellular), no gene assigned.
- Cis-hexadec-9-enoyl-[acyl-carrier protein] (n-C16:1) + KDO(2)-lipid IV(A) -> Acyl carrier protein + KDO(2)-lipid IV(A) with palmitoleoyl in the cytosol. Endotoxin Synthesis (palmitoleoyl ACP), no gene assigned.
- KDO(2)-lipid IV(A) with palmitoleoyl + Myristoyl-ACP (n-C14:0ACP) -> Acyl carrier protein + Cold adapted KDO(2)-lipid (A) in the cytosol. Endotoxin Synthesis (myristoyl transferase), no gene assigned.
- ATP [cytosol] + H2O [cytosol] + Cold adapted KDO(2)-lipid (A) [cytosol] -> ADP [cytosol] + H+ [cytosol] + Phosphate [cytosol] + Cold adapted KDO(2)-lipid (A) [periplasm]. Lipid (cold) A transport via ABC system (periplasm), encoded by WP_062178153.1.
- Cold adapted KDO(2)-lipid (A) [periplasm] -> Cold adapted KDO(2)-lipid (A) [extracellular space]. Cold lipid A transport via vector (periplasm to extracellular), no gene assigned.
- Undecaprenyl phosphate + UDPgalactose -> UMP + Undecaprenyl-diphosphate-galactose in the cytosol. Galactosyltransferase LPS O antigen biosynthesis, no gene assigned.
- DTDP-L-rhamnose + Undecaprenyl-diphosphate-galactose -> DTDP + H+ + Undecaprenyl-diphosphate-galactose-rhamnose in the cytosol. Rhamnosyl transferase LPS O antigen biosynthesis, no gene assigned.
- GDP-D-mannose + Undecaprenyl-diphosphate-galactose-rhamnose -> GDP + H+ + Undecaprenyl-diphosphate-galactose-rhamnose-mannose in the cytosol. Mannosyl transferase LPS O antigen biosynthesis, no gene assigned.
- Undecaprenyl-diphosphate-galactose-rhamnose-mannose + CDP-abequose -> CDP + H+ + Undecaprenyl diphosphate galactose-rhamnose-mannose-abequose in the cytosol. Abequosyl transferase LPS O antigen biosynthesis, no gene assigned.

Genes: WP_062179731.1, WP_062184859.1, WP_062180601.1, WP_062178153.1, WP_062178636.1, WP_062175554.1, WP_062184066.1, WP_062176713.1, WP_062175312.1, WP_062178014.1, WP_062178020.1, WP_062182216.1, WP_062175258.1, WP_062178017.1, WP_062179900.1

Subsystem: Lipopolysaccharide Biosynthesis / Recycling